Target: PAH
Organism: Homo sapiens
Evidence: text mining, prediction, high-throughput screens or automatic expansion of pathway diagrams; not curated as such by hand
Identifier: P00439
Protein name: Phenylalanine-4-hydroxylase

Text-mined or predicted regulation:
- RPS6KA3 (Ribosomal protein S6 kinase alpha-3) acts on PAH [NetworKIN; PMID 17570479]
- AHR (Aryl hydrocarbon receptor) induces transcription of PAH [ExTRI; PMID 24639079]
- Transcription factors without a cited paper, each regulates transcription of PAH: ARID2, ATF3, BHLHE40, HHEX, HOXB7, NCOA3, TCF4 [ReMap, DoRothEA confidence D]; CEBPA, E2F1, EGR1, ESR1, FOXA1, GATA3, PRDM14, STAT1, TFAP2C [PAZAR, DoRothEA confidence D]; CTCF [PAZAR, ReMap, DoRothEA confidence B]; EP300, YY1 [ENCODE-distal]; FOXA2 [ENCODE-proximal]; HNF4A [ARACNe-GTEx, PAZAR, DoRothEA confidence D]; TBX21 [HOCOMOCO, ReMap, DoRothEA confidence C]